LPS lipid A biosynthesis in Geoalkalibacter ferrihydriticus DSM 17813

Class: Bacterial outer membrane biogenesis. Proteins placed by automatic annotation (unreviewed entries).

Member: UDP-N-acetylglucosamine diphosphorylase (EC 2.7.7.23); glucosamine-1-phosphate N-acetyltransferase (EC 2.3.1.157). Genes: glmU (GFER_13315, A0A0C2HSY8)
  N-acetyl-alpha-D-glucosamine 1-phosphate + UTP + H(+) = UDP-N-acetyl-alpha-D-glucosamine + diphosphate [RHEA:13509]
  alpha-D-glucosamine 1-phosphate + acetyl-CoA = N-acetyl-alpha-D-glucosamine 1-phosphate + CoA + H(+) [RHEA:13725]
Member: UDP-3-O-(3-hydroxymyristoyl)glucosamine N-acyltransferase (EC 2.3.1.191). Genes: lpxD (GFER_14220, A0A0C2HFQ8)
  a UDP-3-O-[(3R)-3-hydroxyacyl]-alpha-D-glucosamine + a (3R)-hydroxyacyl-[ACP] = a UDP-2-N,3-O-bis[(3R)-3-hydroxyacyl]-alpha-D-glucosamine + holo-[ACP] + H(+) [RHEA:53836]
Member: lipid-A-disaccharide synthase (EC 2.4.1.182). Genes: lpxB (GFER_14245, A0A0C2HL96)
  a lipid X + a UDP-2-N,3-O-bis[(3R)-3-hydroxyacyl]-alpha-D-glucosamine = a lipid A disaccharide + UDP + H(+) [RHEA:67828]
